# Rfx3
Organism: Rattus norvegicus (translated from human by orthology)
Identifier: A0A8I6GK32

Regulation collected from pathway and interaction resources:
1. A0A0G2JSI8 regulates transcription of Rfx3 [HTRIdb; PMID 20610535]
2. A6IUK8 regulates transcription of Rfx3 [HTRIdb; PMID 21245298]
3. Foxp3 regulates transcription of Rfx3 [HTRIdb; PMID 20554955]
4. Binding partners, no direction known: Fhl2 [HINT, HuRI, IntAct; PMID 33961781, 21516116, 25416956, 29892012, 31515488, 32296183]; Rfx4 [HPRD, SPIKE; PMID 11682486, 16189514]; Rfx6 [HPRD, SPIKE; PMID 16189514]; Traf2 [HPRD, HuRI, IntAct, SPIKE; PMID 16189514, 29892012, 32296183, 16713569]